S-adenosyl-L-methionine biosynthesis in Rheinheimera lutimaris

Class: Amino-acid biosynthesis. Proteins placed by automatic annotation (unreviewed entries).

Sub-pathway: S-adenosyl-L-methionine from L-methionine
Step 1 of 1: methionine adenosyltransferase (EC 2.5.1.6). Genes: metK (HRH59_02775, A0A7Y5AP34)
  L-methionine + ATP + H2O = S-adenosyl-L-methionine + phosphate + diphosphate [RHEA:21080]
